Organism: Paenirhodobacter huangdaonensis. Proteins placed by automatic annotation (unreviewed entries).

Sub-pathway: S-methyl-5-thio-alpha-D-ribose 1-phosphate from S-methyl-5'-thioadenosine (phosphorylase route)
Step 1 of 1: S-methyl-5'-thioadenosine phosphorylase (EC 2.4.2.28). Genes: mtnP (EOW66_11905, A0A3S4MGT4)
  S-methyl-5'-thioadenosine + phosphate = 5-(methylsulfanyl)-alpha-D-ribose 1-phosphate + adenine [RHEA:11852]

Pathway: L-methionine biosynthesis via salvage pathway (amino-acid biosynthesis) in Paenirhodobacter huangdaonensis.
